Pathway: Caprolactam degradation - Kluyvera ascorbata
KEGG pathway kas00930
Organism: Kluyvera ascorbata (Prokaryotes > Bacteria > Enterobacteria > Kluyvera)
Genes are placed on KEGG's reference pathway by orthology. The organism may not use every step.
Class: Metabolism > Xenobiotics biodegradation and metabolism

## Reactions
* 5-Carboxy-2-pentenoyl-CoA => (3S)-3-Hydroxyadipyl-CoA. 5-Carboxy-2-pentenoyl-CoA + H2O <=> (3S)-3-Hydroxyadipyl-CoA (R06942, EC 4.2.1.17). Catalysed by enoyl-CoA hydratase: KATP_22140; 3-hydroxyacyl-CoA dehydrogenase / enoyl-CoA hydratase / 3-hydroxybutyryl-CoA epimerase: fadJ (KATP_13350); 3-hydroxyacyl-CoA dehydrogenase / enoyl-CoA hydratase / 3-hydroxybutyryl-CoA epimerase / enoyl-CoA isomerase: fadB (KATP_43040).
* (3S)-3-Hydroxyadipyl-CoA => 3-Oxoadipyl-CoA. (3S)-3-Hydroxyadipyl-CoA + NAD+ <=> 3-Oxoadipyl-CoA + NADH + H+ (R06941, EC 1.1.1.35). Catalysed by 3-hydroxyacyl-CoA dehydrogenase / enoyl-CoA hydratase / 3-hydroxybutyryl-CoA epimerase: fadJ; 3-hydroxyacyl-CoA dehydrogenase / enoyl-CoA hydratase / 3-hydroxybutyryl-CoA epimerase / enoyl-CoA isomerase: fadB.
